Glycerophospholipid metabolism in Ensifer aridi TW10
Subsystem of EMBL GEMs Ensifer aridi TW10, a genome-scale metabolic model of Ensifer aridi TW10. It holds 131 reactions and 23 genes.
The model file names no subsystems; reactions are grouped by the subsystem or pathway that their identifiers have in BiGG, VMH, KEGG or MetaCyc, so a group may be only a fragment of its pathway.

1. Acyl-(acyl carrier protein):phosphate acyltransferase (C12:0) (ACPPAT120)
   Dodecanoyl-ACP (n-C12:0ACP) + H+ + Phosphate -> Acyl carrier protein + Dodecanoly-phosphate (n-C12:0)  (cytosol)
   Genes: WP_026612558.1 or (WP_003531676.1 and WP_026612558.1)

2. Acyl-phosphate:glycerol-3-phosphate acyltransferase (C12:0) (APG3PAT120)
   Dodecanoly-phosphate (n-C12:0) + Glycerol 3-phosphate -> 1-dodecanoyl-sn-glycerol 3-phosphate + H+ + Phosphate  (cytosol)
   Genes: WP_034884849.1

3. 1-tetradecanoyl-sn-glycerol 3-phosphate O-acyltransferase (n-C12:0) (AGPAT120), EC 2.3.1.51
   1-dodecanoyl-sn-glycerol 3-phosphate + Dodecanoyl-ACP (n-C12:0ACP) -> Acyl carrier protein + 1,2-didodecanoyl-sn-glycerol 3-phosphate  (cytosol)
   Genes: WP_026613356.1 or WP_034884957.1

4. CDP-diacylglycerol synthetase (n-C12:0) (DASYN120), EC 2.7.7.41
   CTP + H+ + 1,2-didodecanoyl-sn-glycerol 3-phosphate -> CDP-1,2-didodecanoylglycerol + Diphosphate  (cytosol)
   Genes: WP_026613355.1 or WP_026614261.1

5. Phosphatidylglycerol synthase (n-C12:0) (PGSA120), EC 2.7.8.5
   CDP-1,2-didodecanoylglycerol + Glycerol 3-phosphate -> CMP + H+ + Phosphatidylglycerophosphate (didodecanoyl, n-C12:0)  (cytosol)
   Genes: WP_026612610.1

6. Phosphatidylglycerol phosphate phosphatase (n-C14:0) (PGPP120), EC 3.1.3.27
   H2O + Phosphatidylglycerophosphate (didodecanoyl, n-C12:0) -> Phosphatidylglycerol (didodecanoyl, n-C12:0) + Phosphate  (cytosol)

7. Phosphatidylserine syntase (n-C12:0) (PSSA120), EC 2.7.8.8
   CDP-1,2-didodecanoylglycerol + L-Serine -> CMP + H+ + Phosphatidylserine (didodecanoyl, n-C12:0)  (cytosol)

8. Phosphatidylserine decarboxylase (n-C12:0) (PSD120), EC 4.1.1.65
   H+ + Phosphatidylserine (didodecanoyl, n-C12:0) -> CO2 + Phosphatidylethanolamine (didodecanoyl, n-C12:0)  (cytosol)
   Genes: WP_026612655.1

9. Phosphatidate phosphatase (n-C12:0) (PAPA120)
   H2O + 1,2-didodecanoyl-sn-glycerol 3-phosphate -> 1,2-Diacyl-sn-glycerol (didodecanoyl, n-C12:0) + Phosphate  (cytosol)

10. Diacylglycerol kinase (n-C12:0) (DAGK120)
   1,2-Diacyl-sn-glycerol (didodecanoyl, n-C12:0) + ATP -> ADP + H+ + 1,2-didodecanoyl-sn-glycerol 3-phosphate  (cytosol)
   Genes: WP_026613897.1

11. Acyl-(acyl carrier protein):phosphate acyltransferase (C14:0) (ACPPAT140)
   H+ + Myristoyl-ACP (n-C14:0ACP) + Phosphate -> Acyl carrier protein + Tetradecanoyl-phosphate (n-C14:0)  (cytosol)
   Genes: WP_026612558.1 or (WP_003531676.1 and WP_026612558.1)

12. Acyl-phosphate:glycerol-3-phosphate acyltransferase (C14:0) (APG3PAT140)
   Glycerol 3-phosphate + Tetradecanoyl-phosphate (n-C14:0) -> 1-tetradecanoyl-sn-glycerol 3-phosphate + H+ + Phosphate  (cytosol)
   Genes: WP_034884849.1

13. 1-tetradecanoyl-sn-glycerol 3-phosphate O-acyltransferase (n-C14:0) (AGPAT140), EC 2.3.1.51
   1-tetradecanoyl-sn-glycerol 3-phosphate + Myristoyl-ACP (n-C14:0ACP) -> Acyl carrier protein + 1,2-ditetradecanoyl-sn-glycerol 3-phosphate  (cytosol)
   Genes: WP_026613356.1 or WP_034884957.1

14. CDP-diacylglycerol synthetase (n-C14:0) (DASYN140), EC 2.7.7.41
   CTP + H+ + 1,2-ditetradecanoyl-sn-glycerol 3-phosphate -> CDP-1,2-ditetradecanoylglycerol + Diphosphate  (cytosol)
   Genes: WP_026613355.1 or WP_026614261.1

15. Phosphatidylglycerol synthase (n-C14:0) (PGSA140)
   CDP-1,2-ditetradecanoylglycerol + Glycerol 3-phosphate -> CMP + H+ + Phosphatidylglycerophosphate (ditetradecanoyl, n-C14:0)  (cytosol)
   Genes: WP_026612610.1

16. Phosphatidylglycerol phosphate phosphatase (n-C14:0) (PGPP140)
   H2O + Phosphatidylglycerophosphate (ditetradecanoyl, n-C14:0) -> Phosphatidylglycerol (ditetradecanoyl, n-C14:0) + Phosphate  (cytosol)

17. Phosphatidylserine syntase (n-C14:0) (PSSA140)
   CDP-1,2-ditetradecanoylglycerol + L-Serine -> CMP + H+ + Phosphatidylserine (ditetradecanoyl, n-C14:0)  (cytosol)

18. Phosphatidylserine decarboxylase (n-C14:0) (PSD140)
   H+ + Phosphatidylserine (ditetradecanoyl, n-C14:0) -> CO2 + Phosphatidylethanolamine (ditetradecanoyl, n-C14:0)  (cytosol)
   Genes: WP_026612655.1

19. Phosphatidate phosphatase (n-C14:0) (PAPA140)
   H2O + 1,2-ditetradecanoyl-sn-glycerol 3-phosphate -> 1,2-Diacyl-sn-glycerol (ditetradecanoyl, n-C14:0) + Phosphate  (cytosol)

20. Diacylglycerol kinase (n-C14:0) (DAGK140)
   1,2-Diacyl-sn-glycerol (ditetradecanoyl, n-C14:0) + ATP -> ADP + H+ + 1,2-ditetradecanoyl-sn-glycerol 3-phosphate  (cytosol)
   Genes: WP_026613897.1

21. Acyl-(acyl carrier protein):phosphate acyltransferase (C14:1) (ACPPAT141)
   H+ + Phosphate + Cis-tetradec-7-enoyl-[acyl-carrier protein] (n-C14:1) -> Acyl carrier protein + Tetradecanoyl-phosphate (n-C14:1)  (cytosol)
   Genes: WP_026612558.1 or (WP_003531676.1 and WP_026612558.1)

22. Acyl-phosphate:glycerol-3-phosphate acyltransferase (C14:1) (APG3PAT141)
   Glycerol 3-phosphate + Tetradecanoyl-phosphate (n-C14:1) -> 1-tetradec-7-enoyl-sn-glycerol 3-phosphate + H+ + Phosphate  (cytosol)
   Genes: WP_034884849.1

23. 1-tetradec-7-enoyl-sn-glycerol 3-phosphate O-acyltransferase (n-C14:1) (AGPAT141), EC 2.3.1.51
   1-tetradec-7-enoyl-sn-glycerol 3-phosphate + Cis-tetradec-7-enoyl-[acyl-carrier protein] (n-C14:1) -> Acyl carrier protein + 1,2-ditetradec-7-enoyl-sn-glycerol 3-phosphate  (cytosol)
   Genes: WP_026613356.1 or WP_034884957.1

24. CDP-diacylglycerol synthetase (n-C14:1) (DASYN141), EC 2.7.7.41
   CTP + H+ + 1,2-ditetradec-7-enoyl-sn-glycerol 3-phosphate -> CDP-1,2-ditetradec-7-enoylglycerol + Diphosphate  (cytosol)
   Genes: WP_026613355.1 or WP_026614261.1

25. Phosphatidylglycerol synthase (n-C14:1) (PGSA141)
   CDP-1,2-ditetradec-7-enoylglycerol + Glycerol 3-phosphate -> CMP + H+ + Phosphatidylglycerophosphate (ditetradec-7-enoyl, n-C14:1)  (cytosol)
   Genes: WP_026612610.1

26. Phosphatidylglycerol phosphate phosphatase (n-C14:1) (PGPP141)
   H2O + Phosphatidylglycerophosphate (ditetradec-7-enoyl, n-C14:1) -> Phosphatidylglycerol (ditetradec-7-enoyl, n-C14:1) + Phosphate  (cytosol)

27. Phosphatidylserine syntase (n-C14:1) (PSSA141)
   CDP-1,2-ditetradec-7-enoylglycerol + L-Serine -> CMP + H+ + Phosphatidylserine (ditetradec-7-enoyl, n-C14:1)  (cytosol)

28. Phosphatidylserine decarboxylase (n-C14:1) (PSD141)
   H+ + Phosphatidylserine (ditetradec-7-enoyl, n-C14:1) -> CO2 + Phosphatidylethanolamine (ditetradec-7-enoyl, n-C14:1)  (cytosol)
   Genes: WP_026612655.1

29. Phosphatidate phosphatase (n-C14:1) (PAPA141)
   H2O + 1,2-ditetradec-7-enoyl-sn-glycerol 3-phosphate -> 1,2-Diacyl-sn-glycerol (ditetradec-7-enoyl, n-C14:1) + Phosphate  (cytosol)

30. Diacylglycerol kinase (n-C14:1) (DAGK141)
   1,2-Diacyl-sn-glycerol (ditetradec-7-enoyl, n-C14:1) + ATP -> ADP + H+ + 1,2-ditetradec-7-enoyl-sn-glycerol 3-phosphate  (cytosol)
   Genes: WP_026613897.1

31. Acyl-(acyl carrier protein):phosphate acyltransferase (C16:0) (ACPPAT160)
   H+ + Palmitoyl-ACP (n-C16:0ACP) + Phosphate -> Acyl carrier protein + Hexadecanoyl-phosphate (n-C16:0)  (cytosol)
   Genes: WP_026612558.1 or (WP_003531676.1 and WP_026612558.1)

32. Acyl-phosphate:glycerol-3-phosphate acyltransferase (C16:0) (APG3PAT160)
   Glycerol 3-phosphate + Hexadecanoyl-phosphate (n-C16:0) -> 1-hexadecanoyl-sn-glycerol 3-phosphate + H+ + Phosphate  (cytosol)
   Genes: WP_034884849.1

33. 1-hexadecanoyl-sn-glycerol 3-phosphate O-acyltransferase (n-C16:0) (AGPAT160), EC 2.3.1.51
   1-hexadecanoyl-sn-glycerol 3-phosphate + Palmitoyl-ACP (n-C16:0ACP) -> Acyl carrier protein + 1,2-dihexadecanoyl-sn-glycerol 3-phosphate  (cytosol)
   Genes: WP_026613356.1 or WP_026616320.1 or WP_034884957.1

34. CDP-diacylglycerol synthetase (n-C16:0) (DASYN160), EC 2.7.7.41
   CTP + H+ + 1,2-dihexadecanoyl-sn-glycerol 3-phosphate -> CDP-1,2-dihexadecanoylglycerol + Diphosphate  (cytosol)
   Genes: WP_026613355.1 or WP_026614261.1

35. Phosphatidylglycerol synthase (n-C16:0) (PGSA160), EC 2.7.8.5
   CDP-1,2-dihexadecanoylglycerol + Glycerol 3-phosphate -> CMP + H+ + Phosphatidylglycerophosphate (dihexadecanoyl, n-C16:0)  (cytosol)
   Genes: WP_026612610.1

36. Phosphatidylglycerol phosphate phosphatase (n-C16:0) (PGPP160), EC 3.1.3.27
   H2O + Phosphatidylglycerophosphate (dihexadecanoyl, n-C16:0) -> Phosphatidylglycerol (dihexadecanoyl, n-C16:0) + Phosphate  (cytosol)

37. Phosphatidylserine syntase (n-C16:0) (PSSA160), EC 2.7.8.8
   CDP-1,2-dihexadecanoylglycerol + L-Serine -> CMP + H+ + Phosphatidylserine (dihexadecanoyl, n-C16:0)  (cytosol)
   Genes: WP_026612654.1

38. Phosphatidylserine decarboxylase (n-C16:0) (PSD160), EC 4.1.1.65
   H+ + Phosphatidylserine (dihexadecanoyl, n-C16:0) -> CO2 + Phosphatidylethanolamine (dihexadecanoyl, n-C16:0)  (cytosol)
   Genes: WP_026612655.1

39. Phosphatidate phosphatase (n-C16:0) (PAPA160), EC 3.1.3.4
   H2O + 1,2-dihexadecanoyl-sn-glycerol 3-phosphate -> 1,2-Diacyl-sn-glycerol (dihexadecanoyl, n-C16:0) + Phosphate  (cytosol)

40. Diacylglycerol kinase (n-C16:0) (DAGK160), EC 2.7.1.107
   1,2-Diacyl-sn-glycerol (dihexadecanoyl, n-C16:0) + ATP -> ADP + H+ + 1,2-dihexadecanoyl-sn-glycerol 3-phosphate  (cytosol)
   Genes: WP_026613897.1

41. Acyl-(acyl carrier protein):phosphate acyltransferase (C16:1) (ACPPAT161)
   H+ + Cis-hexadec-9-enoyl-[acyl-carrier protein] (n-C16:1) + Phosphate -> Acyl carrier protein + Hexadecanoyl-phosphate (n-C16:1)  (cytosol)
   Genes: WP_026612558.1 or (WP_003531676.1 and WP_026612558.1)

42. Acyl-phosphate:glycerol-3-phosphate acyltransferase (C16:1) (APG3PAT161)
   Glycerol 3-phosphate + Hexadecanoyl-phosphate (n-C16:1) -> 1-hexadec-9-enoyl-sn-glycerol 3-phosphate + H+ + Phosphate  (cytosol)
   Genes: WP_034884849.1

43. 1-hexadec-7-enoyl-sn-glycerol 3-phosphate O-acyltransferase (n-C16:1) (AGPAT161), EC 2.3.1.51
   1-hexadec-9-enoyl-sn-glycerol 3-phosphate + Cis-hexadec-9-enoyl-[acyl-carrier protein] (n-C16:1) -> Acyl carrier protein + 1,2-dihexadec-9-enoyl-sn-glycerol 3-phosphate  (cytosol)
   Genes: WP_026613356.1 or WP_034884957.1

44. CDP-diacylglycerol synthetase (n-C16:1) (DASYN161), EC 2.7.7.41
   CTP + H+ + 1,2-dihexadec-9-enoyl-sn-glycerol 3-phosphate -> CDP-1,2-dihexadec-9-enoylglycerol + Diphosphate  (cytosol)
   Genes: WP_026613355.1 or WP_026614261.1

45. Phosphatidylglycerol synthase (n-C16:1) (PGSA161), EC 2.7.8.5
   CDP-1,2-dihexadec-9-enoylglycerol + Glycerol 3-phosphate -> CMP + H+ + Phosphatidylglycerophosphate (dihexadec-9-enoyl, n-C16:1)  (cytosol)
   Genes: WP_026612610.1

46. Phosphatidylglycerol phosphate phosphatase (n-C16:1) (PGPP161), EC 3.1.3.27
   H2O + Phosphatidylglycerophosphate (dihexadec-9-enoyl, n-C16:1) -> Phosphatidylglycerol (dihexadec-9-enoyl, n-C16:1) + Phosphate  (cytosol)

47. Phosphatidylserine syntase (n-C16:1) (PSSA161), EC 2.7.8.8
   CDP-1,2-dihexadec-9-enoylglycerol + L-Serine -> CMP + H+ + Phosphatidylserine (dihexadec-9-enoyl, n-C16:1)  (cytosol)

48. Phosphatidylserine decarboxylase (n-C16:1) (PSD161), EC 4.1.1.65
   H+ + Phosphatidylserine (dihexadec-9-enoyl, n-C16:1) -> CO2 + Phosphatidylethanolamine (dihexadec-9enoyl, n-C16:1)  (cytosol)
   Genes: WP_026612655.1

49. Acyl-(acyl carrier protein):phosphate acyltransferase (C18:0) (ACPPAT180)
   H+ + Octadecanoyl-ACP (n-C18:0ACP) + Phosphate -> Acyl carrier protein + Octadecanoyl-phosphate (n-C18:0)  (cytosol)
   Genes: WP_026612558.1 or (WP_003531676.1 and WP_026612558.1)

50. Acyl-phosphate:glycerol-3-phosphate acyltransferase (C18:0) (APG3PAT180)
   Glycerol 3-phosphate + Octadecanoyl-phosphate (n-C18:0) -> 1-octadecanoyl-sn-glycerol 3-phosphate + H+ + Phosphate  (cytosol)
   Genes: WP_034884849.1

51. 1-octadecanoyl-sn-glycerol 3-phosphate O-acyltransferase (n-C18:0) (AGPAT180), EC 2.3.1.51
   1-octadecanoyl-sn-glycerol 3-phosphate + Octadecanoyl-ACP (n-C18:0ACP) -> Acyl carrier protein + 1,2-dioctadecanoyl-sn-glycerol 3-phosphate  (cytosol)
   Genes: WP_026613356.1 or WP_034884957.1

52. CDP-diacylglycerol synthetase (n-C18:0) (DASYN180), EC 2.7.7.41
   CTP + H+ + 1,2-dioctadecanoyl-sn-glycerol 3-phosphate -> CDP-1,2-dioctadecanoylglycerol + Diphosphate  (cytosol)
   Genes: WP_026613355.1 or WP_026614261.1

53. Phosphatidylglycerol synthase (n-C18:0) (PGSA180), EC 2.7.8.5
   CDP-1,2-dioctadecanoylglycerol + Glycerol 3-phosphate -> CMP + H+ + Phosphatidylglycerophosphate (dioctadecanoyl, n-C18:0)  (cytosol)
   Genes: WP_026612610.1

54. Phosphatidylglycerol phosphate phosphatase (n-C18:0) (PGPP180), EC 3.1.3.27
   H2O + Phosphatidylglycerophosphate (dioctadecanoyl, n-C18:0) -> Phosphatidylglycerol (dioctadecanoyl, n-C18:0) + Phosphate  (cytosol)

55. Phosphatidylserine syntase (n-C18:0) (PSSA180), EC 2.7.8.8
   CDP-1,2-dioctadecanoylglycerol + L-Serine -> CMP + H+ + Phosphatidylserine (dioctadecanoyl, n-C18:0)  (cytosol)
   Genes: WP_026612654.1

56. Phosphatidylserine decarboxylase (n-C18:0) (PSD180), EC 4.1.1.65
   H+ + Phosphatidylserine (dioctadecanoyl, n-C18:0) -> CO2 + Phosphatidylethanolamine (dioctadecanoyl, n-C18:0)  (cytosol)
   Genes: WP_026612655.1

57. Phosphatidate phosphatase (n-C18:0) (PAPA180)
   H2O + 1,2-dioctadecanoyl-sn-glycerol 3-phosphate -> 1,2-Diacyl-sn-glycerol (dioctadecanoyl, n-C18:0) + Phosphate  (cytosol)

58. Diacylglycerol kinase (n-C18:0) (DAGK180)
   1,2-Diacyl-sn-glycerol (dioctadecanoyl, n-C18:0) + ATP -> ADP + H+ + 1,2-dioctadecanoyl-sn-glycerol 3-phosphate  (cytosol)
   Genes: WP_026613897.1

59. Acyl-(acyl carrier protein):phosphate acyltransferase (C18:1) (ACPPAT181)
   H+ + Cis-octadec-11-enoyl-[acyl-carrier protein] (n-C18:1) + Phosphate -> Acyl carrier protein + Octadecanoyl-phosphate (n-C18:1)  (cytosol)
   Genes: WP_026612558.1 or (WP_003531676.1 and WP_026612558.1)

60. Acyl-phosphate:glycerol-3-phosphate acyltransferase (C18:1) (APG3PAT181)
   Glycerol 3-phosphate + Octadecanoyl-phosphate (n-C18:1) -> 1-octadec-11-enoyl-sn-glycerol 3-phosphate + H+ + Phosphate  (cytosol)
   Genes: WP_034884849.1

61. 1-octadec-7-enoyl-sn-glycerol 3-phosphate O-acyltransferase (n-C18:1) (AGPAT181), EC 2.3.1.51
   1-octadec-11-enoyl-sn-glycerol 3-phosphate + Cis-octadec-11-enoyl-[acyl-carrier protein] (n-C18:1) -> Acyl carrier protein + 1,2-dioctadec-11-enoyl-sn-glycerol 3-phosphate  (cytosol)
   Genes: WP_026613356.1 or WP_034884957.1

62. CDP-diacylglycerol synthetase (n-C18:1) (DASYN181), EC 2.7.7.41
   CTP + H+ + 1,2-dioctadec-11-enoyl-sn-glycerol 3-phosphate -> CDP-1,2-dioctadec-11-enoylglycerol + Diphosphate  (cytosol)
   Genes: WP_026613355.1 or WP_026614261.1

63. Phosphatidylglycerol synthase (n-C18:1) (PGSA181), EC 2.7.8.5
   CDP-1,2-dioctadec-11-enoylglycerol + Glycerol 3-phosphate -> CMP + H+ + Phosphatidylglycerophosphate (dioctadec-11-enoyl, n-C18:1)  (cytosol)
   Genes: WP_026612610.1

64. Phosphatidylglycerol phosphate phosphatase (n-C18:1) (PGPP181), EC 3.1.3.27
   H2O + Phosphatidylglycerophosphate (dioctadec-11-enoyl, n-C18:1) -> Phosphatidylglycerol (dioctadec-11-enoyl, n-C18:1) + Phosphate  (cytosol)

65. Phosphatidylserine syntase (n-C18:1) (PSSA181), EC 2.7.8.8
   CDP-1,2-dioctadec-11-enoylglycerol + L-Serine -> CMP + H+ + Phosphatidylserine (dioctadec-11-enoyl, n-C18:1)  (cytosol)

66. Phosphatidylserine decarboxylase (n-C18:1) (PSD181), EC 4.1.1.65
   H+ + Phosphatidylserine (dioctadec-11-enoyl, n-C18:1) -> CO2 + Phosphatidylethanolamine (dioctadec-11-enoyl, n-C18:1)  (cytosol)
   Genes: WP_026612655.1

67. Phosphatidate phosphatase (n-C18:1) (PAPA181)
   H2O + 1,2-dioctadec-11-enoyl-sn-glycerol 3-phosphate -> 1,2-Diacyl-sn-glycerol (dioctadec-11-enoyl, n-C18:1) + Phosphate  (cytosol)

68. Diacylglycerol kinase (n-C18:1) (DAGK181)
   1,2-Diacyl-sn-glycerol (dioctadec-11-enoyl, n-C18:1) + ATP -> ADP + H+ + 1,2-dioctadec-11-enoyl-sn-glycerol 3-phosphate  (cytosol)
   Genes: WP_026613897.1

69. Diacylglycerol kinase (n-C16:1) (DAGK161)
   1,2-Diacyl-sn-glycerol (dihexadec-9-enoyl, n-C16:1) + ATP -> ADP + H+ + 1,2-dihexadec-9-enoyl-sn-glycerol 3-phosphate  (cytosol)
   Genes: WP_026613897.1

70. Glycerophosphodiester phosphodiesterase (Glycerophosphocholine) (GPDDA1), EC 3.1.4.46
   Sn-Glycero-3-phosphocholine + H2O -> Choline + Glycerol 3-phosphate + H+  (cytosol)
   Genes: WP_026614269.1 or WP_026614390.1 or WP_026615780.1 or WP_026615864.1

71. Glycerol-3-phosphate dehydrogenase (NAD) (G3PD1), EC 1.1.1.94
   Glycerol 3-phosphate + NAD+ <-> Dihydroxyacetone phosphate + H+ + NADH  (cytosol)
   Genes: WP_026615493.1

72. Glycerol-3-phosphate dehydrogenase (NADP) (G3PD2_1), EC 1.1.1.94
   Dihydroxyacetone phosphate + H+ + NADPH -> Glycerol 3-phosphate + NADP+  (cytosol)
   Genes: WP_026615493.1

73. Glycerophosphodiester phosphodiesterase (Glycerophosphoserine) (GPDDA3), EC 3.1.4.46
   Glycerophosphoserine + H2O -> Glycerol 3-phosphate + H+ + L-Serine  (cytosol)
   Genes: WP_026614390.1 or WP_026615780.1 or WP_026615864.1

74. Glycerophosphodiester phosphodiesterase (Glycerophosphoglycerol) (GPDDA4), EC 3.1.4.46
   Glycerophosphoglycerol + H2O -> Glycerol + Glycerol 3-phosphate + H+  (cytosol)
   Genes: WP_026614390.1 or WP_026615780.1 or WP_026615864.1

75. Glycerophosphodiester phosphodiesterase (Glycerophosphoinositol) (GPDDA5), EC 3.1.4.44
   Sn-Glycero-3-phospho-1-inositol + H2O -> Glycerol 3-phosphate + H+ + Myo-Inositol  (cytosol)
   Genes: WP_026614390.1 or WP_026615780.1 or WP_026615864.1

76. Lysophospholipase L2 (2-acylglycerophosphoethanolamine, n-C16:0) (LPLIPAL2E160), EC 3.1.1.5
   2-Acyl-sn-glycero-3-phosphoethanolamine (n-C16:0) + H2O -> Sn-Glycero-3-phosphoethanolamine + H+ + Hexadecanoate (n-C16:0)  (cytosol)
   Genes: WP_026616232.1 or WP_026617806.1

77. Glycerophosphodiester phosphodiesterase (Glycerophosphoethanolamine) (GPDDA2), EC 3.1.4.46
   Sn-Glycero-3-phosphoethanolamine + H2O -> Ethanolamine + Glycerol 3-phosphate + H+  (cytosol)
   Genes: WP_026613755.1 or WP_026614269.1 or WP_026614390.1 or WP_026615780.1 or WP_026615864.1

78. Lysophospholipase L2 (2-acylglycerophosphoethanolamine, n-C18:0) (LPLIPAL2E180), EC 3.1.1.5
   2-Acyl-sn-glycero-3-phosphoethanolamine (n-C18:0) + H2O -> Sn-Glycero-3-phosphoethanolamine + H+ + Octadecanoate (n-C18:0)  (cytosol)
   Genes: WP_026616232.1 or WP_026617806.1

79. Phosphatidylglycerol phosphate phosphatase (periplasm, n-C14:0) (PGPP120pp), EC 3.1.3.27
   H2O + Phosphatidylglycerophosphate (didodecanoyl, n-C12:0) -> Phosphatidylglycerol (didodecanoyl, n-C12:0) + Phosphate  (periplasm)

80. Cardiolipin synthase (periplasmic, n-C12:0) (CLPNS120pp)
   2 Phosphatidylglycerol (didodecanoyl, n-C12:0) <-> Cardiolipin (tetradodecanoyl, n-C12:0) + Glycerol  (periplasm)
   Genes: WP_026612530.1 or WP_026614242.1

81. Cardiolipin hydrolase (periplasm, n-C12:0) (CLPNH120pp)
   Cardiolipin (tetradodecanoyl, n-C12:0) + H2O -> H+ + 1,2-didodecanoyl-sn-glycerol 3-phosphate + Phosphatidylglycerol (didodecanoyl, n-C12:0)  (periplasm)

82. Phospholipase A2 (phosphatidate, n-C12:0) (periplasm) (PLIPA2A120pp), EC 3.1.1.4
   H2O + 1,2-didodecanoyl-sn-glycerol 3-phosphate -> 1-dodecanoyl-sn-glycerol 3-phosphate + Dodecanoate (n-C12:0) + H+  (periplasm)

83. Lysophospholipase L1 (2-acylglycerophosphotidate, n-C12:0) (periplasm) (LPLIPAL1A120pp), EC 3.1.1.5
   1-dodecanoyl-sn-glycerol 3-phosphate + H2O -> Dodecanoate (n-C12:0) + Glycerol 3-phosphate + H+  (periplasm)
   Genes: WP_026615433.1

84. Cardiolipin synthase (periplasmic, n-C14:0) (CLPNS140pp)
   2 Phosphatidylglycerol (ditetradecanoyl, n-C14:0) <-> Cardiolipin (tetratetradecanoyl, n-C14:0) + Glycerol  (periplasm)
   Genes: WP_026612530.1 or WP_026614242.1

85. Cardiolipin hydrolase (periplasm, n-C14:0) (CLPNH140pp)
   Cardiolipin (tetratetradecanoyl, n-C14:0) + H2O -> H+ + 1,2-ditetradecanoyl-sn-glycerol 3-phosphate + Phosphatidylglycerol (ditetradecanoyl, n-C14:0)  (periplasm)

86. Phospholipase A2 (phosphatidate, n-C14:0) (periplasm) (PLIPA2A140pp), EC 3.1.1.4
   H2O + 1,2-ditetradecanoyl-sn-glycerol 3-phosphate -> 1-tetradecanoyl-sn-glycerol 3-phosphate + H+ + Tetradecanoate (n-C14:0)  (periplasm)

87. Lysophospholipase L1 (2-acylglycerophosphotidate, n-C14:0) (periplasm) (LPLIPAL1A140pp), EC 3.1.1.5
   1-tetradecanoyl-sn-glycerol 3-phosphate + H2O -> Glycerol 3-phosphate + H+ + Tetradecanoate (n-C14:0)  (periplasm)
   Genes: WP_026615433.1

88. Cardiolipin synthase (periplasmic, n-C14:1) (CLPNS141pp)
   2 Phosphatidylglycerol (ditetradec-7-enoyl, n-C14:1) <-> Cardiolipin (tetratetradec-7-enoyl, n-C14:1) + Glycerol  (periplasm)
   Genes: WP_026612530.1 or WP_026614242.1

89. Cardiolipin hydrolase (periplasm, n-C14:1) (CLPNH141pp)
   Cardiolipin (tetratetradec-7-enoyl, n-C14:1) + H2O -> H+ + 1,2-ditetradec-7-enoyl-sn-glycerol 3-phosphate + Phosphatidylglycerol (ditetradec-7-enoyl, n-C14:1)  (periplasm)

90. Phospholipase A2 (phosphatidate, n-C14:1) (periplasm) (PLIPA2A141pp), EC 3.1.1.4
   H2O + 1,2-ditetradec-7-enoyl-sn-glycerol 3-phosphate -> 1-tetradec-7-enoyl-sn-glycerol 3-phosphate + H+ + Tetradecenoate (n-C14:1)  (periplasm)

91. Lysophospholipase L1 (2-acylglycerophosphotidate, n-C14:1) (periplasm) (LPLIPAL1A141pp), EC 3.1.1.5
   1-tetradec-7-enoyl-sn-glycerol 3-phosphate + H2O -> Glycerol 3-phosphate + H+ + Tetradecenoate (n-C14:1)  (periplasm)
   Genes: WP_026615433.1

92. Cardiolipin synthase (periplasmic, n-C16:0) (CLPNS160pp)
   2 Phosphatidylglycerol (dihexadecanoyl, n-C16:0) <-> Cardiolipin (tetrahexadecanoyl, n-C16:0) + Glycerol  (periplasm)
   Genes: WP_026612530.1 or WP_026614242.1

93. Cardiolipin hydrolase (periplasm, n-C16:0) (CLPNH160pp)
   Cardiolipin (tetrahexadecanoyl, n-C16:0) + H2O -> H+ + 1,2-dihexadecanoyl-sn-glycerol 3-phosphate + Phosphatidylglycerol (dihexadecanoyl, n-C16:0)  (periplasm)

94. Phospholipase A2 (phosphatidate, n-C16:0) (periplasm) (PLIPA2A160pp), EC 3.1.1.4
   H2O + 1,2-dihexadecanoyl-sn-glycerol 3-phosphate -> 1-hexadecanoyl-sn-glycerol 3-phosphate + H+ + Hexadecanoate (n-C16:0)  (periplasm)

95. Lysophospholipase L1 (2-acylglycerophosphotidate, n-C16:0) (periplasm) (LPLIPAL1A160pp), EC 3.1.1.5
   1-hexadecanoyl-sn-glycerol 3-phosphate + H2O -> Glycerol 3-phosphate + H+ + Hexadecanoate (n-C16:0)  (periplasm)
   Genes: WP_026615433.1

96. Cardiolipin synthase (periplasmic, n-C16:1) (CLPNS161pp)
   2 Phosphatidylglycerol (dihexadec-9-enoyl, n-C16:1) <-> Cardiolipin (tetrahexadec-9-enoyl, n-C16:1) + Glycerol  (periplasm)
   Genes: WP_026612530.1 or WP_026614242.1

97. Cardiolipin hydrolase (periplasm, n-C16:1) (CLPNH161pp)
   Cardiolipin (tetrahexadec-9-enoyl, n-C16:1) + H2O -> H+ + 1,2-dihexadec-9-enoyl-sn-glycerol 3-phosphate + Phosphatidylglycerol (dihexadec-9-enoyl, n-C16:1)  (periplasm)

98. Phosphatidate phosphatase (periplasmic, n-C16:1) (PAPA161pp)
   H2O + 1,2-dihexadec-9-enoyl-sn-glycerol 3-phosphate -> 1,2-Diacyl-sn-glycerol (dihexadec-9-enoyl, n-C16:1) + Phosphate  (periplasm)

99. Phospholipase A2 (phosphatidate, n-C16:1) (periplasm) (PLIPA2A161pp)
   H2O + 1,2-dihexadec-9-enoyl-sn-glycerol 3-phosphate -> 1-hexadec-9-enoyl-sn-glycerol 3-phosphate + H+ + Hexadecenoate (n-C16:1)  (periplasm)

100. Lysophospholipase L1 (2-acylglycerophosphotidate, n-C16:1) (periplasm) (LPLIPAL1A161pp)
   1-hexadec-9-enoyl-sn-glycerol 3-phosphate + H2O -> Glycerol 3-phosphate + H+ + Hexadecenoate (n-C16:1)  (periplasm)
   Genes: WP_026615433.1

101. Cardiolipin synthase (periplasmic, n-C18:0) (CLPNS180pp)
   2 Phosphatidylglycerol (dioctadecanoyl, n-C18:0) <-> Cardiolipin (tetraoctadecanoyl, n-C18:0) + Glycerol  (periplasm)
   Genes: WP_026612530.1 or WP_026614242.1

102. Cardiolipin hydrolase (periplasm, n-C18:0) (CLPNH180pp)
   Cardiolipin (tetraoctadecanoyl, n-C18:0) + H2O -> H+ + 1,2-dioctadecanoyl-sn-glycerol 3-phosphate + Phosphatidylglycerol (dioctadecanoyl, n-C18:0)  (periplasm)

103. Phospholipase A2 (phosphatidate, n-C18:0) (periplasm) (PLIPA2A180pp), EC 3.1.1.4
   H2O + 1,2-dioctadecanoyl-sn-glycerol 3-phosphate -> 1-octadecanoyl-sn-glycerol 3-phosphate + H+ + Octadecanoate (n-C18:0)  (periplasm)

104. Lysophospholipase L1 (2-acylglycerophosphotidate, n-C18:0) (periplasm) (LPLIPAL1A180pp), EC 3.1.1.5
   1-octadecanoyl-sn-glycerol 3-phosphate + H2O -> Glycerol 3-phosphate + H+ + Octadecanoate (n-C18:0)  (periplasm)
   Genes: WP_026615433.1

105. Cardiolipin synthase (periplasmic, n-C18:1) (CLPNS181pp)
   2 Phosphatidylglycerol (dioctadec-11-enoyl, n-C18:1) <-> Cardiolipin (tetraoctadec-11-enoyl, n-C18:1) + Glycerol  (periplasm)
   Genes: WP_026612530.1 or WP_026614242.1

106. Cardiolipin hydrolase (periplasm, n-C18:1) (CLPNH181pp)
   Cardiolipin (tetraoctadec-11-enoyl, n-C18:1) + H2O -> H+ + 1,2-dioctadec-11-enoyl-sn-glycerol 3-phosphate + Phosphatidylglycerol (dioctadec-11-enoyl, n-C18:1)  (periplasm)

107. Phosphatidate phosphatase (periplasmic, n-C18:1) (PAPA181pp)
   H2O + 1,2-dioctadec-11-enoyl-sn-glycerol 3-phosphate -> 1,2-Diacyl-sn-glycerol (dioctadec-11-enoyl, n-C18:1) + Phosphate  (periplasm)

108. Phospholipase A2 (phosphatidate, n-C18:1) (periplasm) (PLIPA2A181pp)
   H2O + 1,2-dioctadec-11-enoyl-sn-glycerol 3-phosphate -> 1-octadec-11-enoyl-sn-glycerol 3-phosphate + H+ + Octadecenoate (n-C18:1)  (periplasm)

109. Lysophospholipase L1 (2-acylglycerophosphotidate, n-C18:1) (periplasm) (LPLIPAL1A181pp)
   1-octadec-11-enoyl-sn-glycerol 3-phosphate + H2O -> Glycerol 3-phosphate + H+ + Octadecenoate (n-C18:1)  (periplasm)
   Genes: WP_026615433.1

110. Phospholipase A2 (phosphatidylglycerol, n-C18:1) (periplasm) (PLIPA2G181pp)
   H2O + Phosphatidylglycerol (dioctadec-11-enoyl, n-C18:1) -> 1-Acyl-sn-glycero-3-phosphoglycerol (n-C18:1) + H+ + Octadecenoate (n-C18:1)  (periplasm)

111. Lysophospholipase L1 (2-acylglycerophosphoglycerol, n-C18:1) (periplasm) (LPLIPAL1G181pp)
   1-Acyl-sn-glycero-3-phosphoglycerol (n-C18:1) + H2O -> Glycerophosphoglycerol + H+ + Octadecenoate (n-C18:1)  (periplasm)
   Genes: WP_026615433.1

112. Phosphatidylglycerol phosphate phosphatase (periplasm, n-C14:0) (PGPP140pp)
   H2O + Phosphatidylglycerophosphate (ditetradecanoyl, n-C14:0) -> Phosphatidylglycerol (ditetradecanoyl, n-C14:0) + Phosphate  (periplasm)

113. Phosphatidylglycerol phosphate phosphatase (periplasm, n-C14:1) (PGPP141pp)
   H2O + Phosphatidylglycerophosphate (ditetradec-7-enoyl, n-C14:1) -> Phosphatidylglycerol (ditetradec-7-enoyl, n-C14:1) + Phosphate  (periplasm)

114. Phosphatidylglycerol phosphate phosphatase (periplasm, n-C16:0) (PGPP160pp), EC 3.1.3.27
   H2O + Phosphatidylglycerophosphate (dihexadecanoyl, n-C16:0) -> Phosphatidylglycerol (dihexadecanoyl, n-C16:0) + Phosphate  (periplasm)

115. Phosphatidylglycerol phosphate phosphatase (periplasm, n-C16:1) (PGPP161pp), EC 3.1.3.27
   H2O + Phosphatidylglycerophosphate (dihexadec-9-enoyl, n-C16:1) -> Phosphatidylglycerol (dihexadec-9-enoyl, n-C16:1) + Phosphate  (periplasm)

116. Phosphatidylglycerol phosphate phosphatase (periplasm, n-C18:0) (PGPP180pp), EC 3.1.3.27
   H2O + Phosphatidylglycerophosphate (dioctadecanoyl, n-C18:0) -> Phosphatidylglycerol (dioctadecanoyl, n-C18:0) + Phosphate  (periplasm)

117. Phosphatidylglycerol phosphate phosphatase (periplasm, n-C18:1) (PGPP181pp), EC 3.1.3.27
   H2O + Phosphatidylglycerophosphate (dioctadec-11-enoyl, n-C18:1) -> Phosphatidylglycerol (dioctadec-11-enoyl, n-C18:1) + Phosphate  (periplasm)

118. Phospholipase A2 (phosphatidylethanolamine, n-C12:0) (periplasm) (PLIPA2E120pp)
   H2O + Phosphatidylethanolamine (didodecanoyl, n-C12:0) -> 1-Acyl-sn-glycero-3-phosphoethanolamine (n-C12:0) + Dodecanoate (n-C12:0) + H+  (periplasm)

119. Lysophospholipase L1 (2-acylglycerophosphoethanolamine, n-C12:0) (periplasm) (LPLIPAL1E120pp)
   1-Acyl-sn-glycero-3-phosphoethanolamine (n-C12:0) + H2O -> Dodecanoate (n-C12:0) + Sn-Glycero-3-phosphoethanolamine + H+  (periplasm)
   Genes: WP_026615433.1

120. Phospholipase A2 (phosphatidylethanolamine, n-C14:0) (periplasm) (PLIPA2E140pp)
   H2O + Phosphatidylethanolamine (ditetradecanoyl, n-C14:0) -> 1-Acyl-sn-glycero-3-phosphoethanolamine (n-C14:0) + H+ + Tetradecanoate (n-C14:0)  (periplasm)

121. Lysophospholipase L1 (2-acylglycerophosphoethanolamine, n-C14:0) (periplasm) (LPLIPAL1E140pp)
   1-Acyl-sn-glycero-3-phosphoethanolamine (n-C14:0) + H2O -> Sn-Glycero-3-phosphoethanolamine + H+ + Tetradecanoate (n-C14:0)  (periplasm)
   Genes: WP_026615433.1

122. Phospholipase A2 (phosphatidylethanolamine, n-C14:1) (periplasm) (PLIPA2E141pp)
   H2O + Phosphatidylethanolamine (ditetradec-7-enoyl, n-C14:1) -> 1-Acyl-sn-glycero-3-phosphoethanolamine (n-C14:1) + H+ + Tetradecenoate (n-C14:1)  (periplasm)

123. Lysophospholipase L1 (2-acylglycerophosphoethanolamine, n-C14:1) (periplasm) (LPLIPAL1E141pp)
   1-Acyl-sn-glycero-3-phosphoethanolamine (n-C14:1) + H2O -> Sn-Glycero-3-phosphoethanolamine + H+ + Tetradecenoate (n-C14:1)  (periplasm)
   Genes: WP_026615433.1

124. Phospholipase A2 (phosphatidylethanolamine, n-C16:0) (periplasm) (PLIPA2E160pp)
   H2O + Phosphatidylethanolamine (dihexadecanoyl, n-C16:0) -> 1-Acyl-sn-glycero-3-phosphoethanolamine (n-C16:0) + H+ + Hexadecanoate (n-C16:0)  (periplasm)

125. Lysophospholipase L1 (2-acylglycerophosphoethanolamine, n-C16:0) (periplasm) (LPLIPAL1E160pp)
   1-Acyl-sn-glycero-3-phosphoethanolamine (n-C16:0) + H2O -> Sn-Glycero-3-phosphoethanolamine + H+ + Hexadecanoate (n-C16:0)  (periplasm)
   Genes: WP_026615433.1

126. Phospholipase A2 (phosphatidylethanolamine, n-C16:1) (periplasm) (PLIPA2E161pp)
   H2O + Phosphatidylethanolamine (dihexadec-9enoyl, n-C16:1) -> 1-Acyl-sn-glycero-3-phosphoethanolamine (n-C16:1) + H+ + Hexadecenoate (n-C16:1)  (periplasm)

127. Lysophospholipase L1 (2-acylglycerophosphoethanolamine, n-C16:1) (periplasm) (LPLIPAL1E161pp)
   1-Acyl-sn-glycero-3-phosphoethanolamine (n-C16:1) + H2O -> Sn-Glycero-3-phosphoethanolamine + H+ + Hexadecenoate (n-C16:1)  (periplasm)
   Genes: WP_026615433.1

128. Phospholipase A2 (phosphatidylethanolamine, n-C18:0) (periplasm) (PLIPA2E180pp)
   H2O + Phosphatidylethanolamine (dioctadecanoyl, n-C18:0) -> 1-Acyl-sn-glycero-3-phosphoethanolamine (n-C18:0) + H+ + Octadecanoate (n-C18:0)  (periplasm)

129. Lysophospholipase L1 (2-acylglycerophosphoethanolamine, n-C18:0) (periplasm) (LPLIPAL1E180pp)
   1-Acyl-sn-glycero-3-phosphoethanolamine (n-C18:0) + H2O -> Sn-Glycero-3-phosphoethanolamine + H+ + Octadecanoate (n-C18:0)  (periplasm)
   Genes: WP_026615433.1

130. Phospholipase A2 (phosphatidylethanolamine, n-C18:1) (periplasm) (PLIPA2E181pp)
   H2O + Phosphatidylethanolamine (dioctadec-11-enoyl, n-C18:1) -> 1-Acyl-sn-glycero-3-phosphoethanolamine (n-C18:1) + H+ + Octadecenoate (n-C18:1)  (periplasm)

131. Lysophospholipase L1 (2-acylglycerophosphoethanolamine, n-C18:1) (periplasm) (LPLIPAL1E181pp)
   1-Acyl-sn-glycero-3-phosphoethanolamine (n-C18:1) + H2O -> Sn-Glycero-3-phosphoethanolamine + H+ + Octadecenoate (n-C18:1)  (periplasm)
   Genes: WP_026615433.1